A KEGG organism pathway
Organism: Pseudomonas pergaminensis (Prokaryotes > Bacteria > other Gammaproteobacteria > Pseudomonas)
Derived from the reference map by orthology, which does not show that the pathway is active here.
Only part of this genome's gene assignments is listed here.

Reaction sequence 1 (genes listed for only part of it)
1. GTP => 2,5-Diamino-6-(5-phospho-D-ribosylamino)pyrimidin-4(3H)-one. GTP + 4 H2O <=> Formate + 2,5-Diamino-6-(5-phospho-D-ribosylamino)pyrimidin-4(3H)-one + 2 Orthophosphate (R00425, EC 3.5.4.25). Catalysed by GTP cyclohydrolase II: ribA (KUA23_26660); 3,4-dihydroxy 2-butanone 4-phosphate synthase / GTP cyclohydrolase II: ribBA (KUA23_18735), ribBA (KUA23_26685).
2. 2,5-Diamino-6-(5-phospho-D-ribosylamino)pyrimidin-4(3H)-one => 5-Amino-6-(5'-phosphoribosylamino)uracil. 2,5-Diamino-6-(5-phospho-D-ribosylamino)pyrimidin-4(3H)-one + H2O <=> 5-Amino-6-(5'-phosphoribosylamino)uracil + Ammonia (R03459, EC 3.5.4.26). Catalysed by diaminohydroxyphosphoribosylaminopyrimidine deaminase / 5-amino-6-(5-phosphoribosylamino)uracil reductase: ribD (KUA23_26695).
3. 5-Amino-6-(5'-phosphoribosylamino)uracil => 5-Amino-6-(5'-phospho-D-ribitylamino)uracil. 5-Amino-6-(5'-phospho-D-ribitylamino)uracil + NADP+ <=> 5-Amino-6-(5'-phosphoribosylamino)uracil + NADPH + H+ (R03458, EC 1.1.1.193). Catalysed by diaminohydroxyphosphoribosylaminopyrimidine deaminase / 5-amino-6-(5-phosphoribosylamino)uracil reductase: ribD.
4. 5-Amino-6-(5'-phospho-D-ribitylamino)uracil => 5-Amino-6-(1-D-ribitylamino)uracil. Reaction R07280.
5. New starting compound: D-Ribulose 5-phosphate => L-3,4-Dihydroxybutan-2-one 4-phosphate. D-Ribulose 5-phosphate <=> L-3,4-Dihydroxybutan-2-one 4-phosphate + Formate (R07281, EC 4.1.99.12). Catalysed by 3,4-dihydroxy 2-butanone 4-phosphate synthase: ribB (KUA23_14605); 3,4-dihydroxy 2-butanone 4-phosphate synthase / GTP cyclohydrolase II: ribBA.
6. 5-Amino-6-(1-D-ribitylamino)uracil + L-3,4-Dihydroxybutan-2-one 4-phosphate => 6,7-Dimethyl-8-(D-ribityl)lumazine. Reaction R04457.
7. 6,7-Dimethyl-8-(D-ribityl)lumazine => Riboflavin. Reaction R00066.
8. Riboflavin => FMN. ATP + Riboflavin <=> ADP + FMN (R00549, EC 2.7.1.26). Catalysed by riboflavin kinase / FMN adenylyltransferase: ribF (KUA23_04055).
9. FMN => FAD. ATP + FMN <=> Diphosphate + FAD (R00161, EC 2.7.7.2). Catalysed by riboflavin kinase / FMN adenylyltransferase: ribF.

Further reactions
Reduced FMN => Dimethylbenzimidazole. Reduced FMN + Oxygen <=> Dimethylbenzimidazole + D-Erythrose 4-phosphate + H2O (R09083, EC 1.13.11.79). Catalysed by 5,6-dimethylbenzimidazole synthase: bluB (KUA23_21885).
Dimethylallyl phosphate + Reduced FMN => Prenylated FMNH2. Dimethylallyl phosphate + Reduced FMN <=> Prenylated FMNH2 + Orthophosphate (R11225, EC 2.5.1.129). Catalysed by flavin prenyltransferase: ubiX (KUA23_26490).
FMN => Reduced FMN. Reduced FMN + NADP+ <=> FMN + NADPH + H+ (R05706, EC 1.5.1.38). Catalysed by FMN reductase: msuE (KUA23_10015), ssuE (KUA23_28660).
Dimethylallyl diphosphate => Dimethylallyl phosphate. Dimethylallyl diphosphate + H2O <=> Dimethylallyl phosphate + Orthophosphate (R12896, EC 3.6.1.-). Catalysed by ADP-ribose diphosphatase: KUA23_02535.

This pathway is Riboflavin metabolism - Pseudomonas pergaminensis.
KEGG pathway ppeg00740
Class: Metabolism > Metabolism of cofactors and vitamins

Modules complete in this genome
Riboflavin biosynthesis, plants and bacteria, GTP => riboflavin/FMN/FAD (M00125)
